MapMan bin: DNA damage response > DNA damage sensing and signalling > DNA double-strand break response kinase (ATM)
Species: Schrenkiella parvula
Database: MapMan bin assignment (PLAZA 5.0)
Identifier: 14.1.1
Parent bin: DNA damage response > DNA damage sensing and signalling

Genes assigned to this bin (1):
- Sp5g13840
